A KEGG organism pathway
Organism: Anguilla rostrata (American eel) (Eukaryotes > Animals > Fishes > other Teleostei)
Derived from the reference map by orthology, which does not show that the pathway is active here.

## Interactions and regulation (reference wiring, genes placed by orthology)
Key: -> activation, -| inhibition, => induced expression, =| repressed expression, --- binding, -+- dissociation, ..> indirect effect, -/- lost interaction, ... state change.
the complex of wasf1/135254645 [WASF1] + brk1/135234287 [C3ORF10] + nckap1l/nckap1 + cyfip2/cyfip1 -> arpc5b group (arpc5b, arpc5a, arpc3, arpc1b, actr2a, arpc2, 135239402 [ARPC5], 135265069 [ARPC5], 135265027 [ARPC3], 135243113 [ARPC1A_B], 135243114 [ARPC1A_B], zgc:86896, 135248203 [ARPC1A_B], 135251767 [ACTR3], 135244970 [ACTR2])
arpc5b group -> actb1/135244170 [ACTB_G1]
wnt16 group (wnt16, wnt4, wnt4b, wnt1, wnt5a, wnt5b, wnt7aa, wnt10b, wnt10a, wnt11, wnt11f2, wnt9b, wnt9a, 135245588 [WNT16], 135235206 [WNT4], 135250846 [WNT6], 135238445 [WNT10], 135250847 [WNT10], 135236338 [WNT11]) -> the complex of lrp5/lrp6 + fzd2 group (fzd2, fzd5, fzd8a, fzd7b, fzd4, fzd6, 135260452 [FZD5_8], 135253581 [FZD3], 135259864 [FZD1_7])
the complex of lrp5/lrp6 + fzd2 group -> 135236141 [DVL]
135236141 [DVL] -| the complex of gsk3ba/135240557 [GSK3B] + axin1/135243479 [AXIN2]
cdh7a group (cdh7a, cdh15, cdh16, cdh17, cdh26.1, cdh23, 135252643 [CDH7], 135242035 [CDH15], 135253915 [CDH20], 135241856 [CDH1]) -+- ctnnd1/ctnnd2a/135260850 [CTNND2]
ctnnd1/ctnnd2a/135260850 [CTNND2] -| rhoab/135234986 [RHOA]/135238510 [RHOA]
rhoab/135234986 [RHOA]/135238510 [RHOA] -> rock1/rock2a/135256874 [ROCK2]
rock1/rock2a/135256874 [ROCK2] -> chuk/ikbkb/ikbkg (indirect effect)
chuk/ikbkb/ikbkg -> nfkbiab/135256989 [NFKBIA] (phosphorylation)
nfkbiab/135256989 [NFKBIA] -+- rela/135263556 [RELA]
135250072 [PCDHA] -| 135256906 [PTK2B]
135256906 [PTK2B] -| rac2
135256906 [PTK2B] -| gsk3ba/135240557 [GSK3B] (phosphorylation)
rac2 -> wasf1/135254645 [WASF1]
axin1/135243479 [AXIN2] -> the complex of gsk3ba/135240557 [GSK3B] + csnk1a1
ctnna1/ctnna2/135260066 [CTNNA] -| chuk/ikbkb/ikbkg
cdh7a group --- jupa; ctnnd1/ctnnd2a/135260850 [CTNND2]
cdh7a group -> egfra/erbb2/135252421 [EGFR]; fgfr1b/fgfr1a; met/135246050 [MET]; flt4/kdr; igf1ra/135254961 [IGF1R]; pdgfra/pdgfrb/135263605 [PDGFRB]
ctnnd1/ctnnd2a/135260850 [CTNND2] -> arhgap35a
arhgap35a -| rhoab/135234986 [RHOA]/135238510 [RHOA]
jupa --- ctnna1/ctnna2/135260066 [CTNNA]
ctnna1/ctnna2/135260066 [CTNNA] --- wtip group (wtip, ajuba, limd1a, 135255236 [AJUBA]); actb1/135244170 [ACTB_G1]; afdna group (afdna, lima1a, actn4, actn1, 135257185 [FMN1], 135254964 [AF6], 135238164 [LIMA1], 135245316 [VCL])
ctnna1/ctnna2/135260066 [CTNNA] -> the complex of wwc1 + nf2b/nf2a
wtip group -> the complex of tead3a group (tead3a, tead1a, tead1b, 135237270 [TEAD], 135245923 [TEAD], 135259856 [TEAD]) + wwtr1/135236579 [YAP1]/135256823 [WWTR1] (indirect effect)
wtip group -| the complex of lats2/lats1 + mob1a/135239375 [MOB1]
the complex of lats2/lats1 + mob1a/135239375 [MOB1] -| the complex of tead3a group + wwtr1/135236579 [YAP1]/135256823 [WWTR1] (phosphorylation)
afdna group --- actb1/135244170 [ACTB_G1]
wwc1 -> the complex of lats2/lats1 + mob1a/135239375 [MOB1]
nf2b/nf2a -> sav1
sav1 -> lats2/lats1 (phosphorylation)
pcdh17 group (pcdh17, pcdh12, pcdh10a, pcdh18a, pcdh18b, pcdh10b, 135240937 [PCDH12_17_18], 135241069 [PCDH12_17_18], si:ch73-233f7.1, 135250994 [PCDH12_17_18], 135250995 [PCDH12_17_18], 135250997 [PCDH12_17_18], 135251673 [PCDH12_17_18], 135263015 [PCDH12_17_18]) -> the complex of gsk3ba/135240557 [GSK3B] + csnk1a1 (indirect effect)
pcdh17 group -> taok1a group (taok1a, taok3a, 135243835 [TAO], 135249180 [TAO])
mapk13 group (mapk13, mapk12a, mapk11, zgc:171775, 135234858 [P38], 135238158 [P38]) -> the complex of pcdh17 group + taok1a group
egfra/erbb2/135252421 [EGFR] -> mrasa group (mrasa, nras, 135241950 [RRAS2], zgc:55558, 135246137 [KRAS]) (indirect effect)
mrasa group -> raf1b
raf1b -> map2k1/map2k2b/map2k2a (phosphorylation)
map2k1/map2k2b/map2k2a -> mapk1/mapk3/135249216 [ERK] (phosphorylation)
pcdh17 group --- gabra5 group (gabra5, gabra2a, gabra4, gabra6b, gabra1, gabrb3, gabrb1, gabrd, gabrg1, gabrg2, gabrzb, gabrp, gabrb4, 135250861 [GABRA], 135254538 [GABRA], 135259680 [GABRA], 135259682 [GABRB], 135262708 [GABRB], 135250566 [GABRG], 135259679 [GABRG]); the complex of wasf1/135254645 [WASF1] + brk1/135234287 [C3ORF10] + nckap1l/nckap1 + cyfip2/cyfip1
the complex of wasf1/135254645 [WASF1] + brk1/135234287 [C3ORF10] + nckap1l/nckap1 + cyfip2/cyfip1 -> arpc5b group
actb1/135244170 [ACTB_G1] -> gabra5 group (indirect effect)
erbin/135233539 [ERBIN] -| shoc2
shoc2 -> mrasa group
pkp2 -> wwtr1/135236579 [YAP1]/135256823 [WWTR1] (indirect effect)
pcdh15b/135244743 [PCDH15] --- cdh23
cdh23 --- ush1c/ush1ga/135242647 [USH1C]
ush1c/ush1ga/135242647 [USH1C] --- myo1hb group (myo1hb, myo1d, myo1b, myo1f, myo1ea, myo1g, myo1eb, myo1ha, myo7aa, 135241973 [MYO1], 135263443 [MYO1], 135263170 [MYO7A])
cdh23 --- pcdh15b/135244743 [PCDH15]
pcdh15b/135244743 [PCDH15] --- the complex of tmie/135253040 [TMIE] + tmc6b/135248288 [TMC]
wnt16 group -> the complex of lrp5/lrp6 + fzd2 group
the complex of dsg2.1 + dsc2l/135260780 [DSC2] --- the complex of pkp2/135255010 [PKP3] + dspb/dspa + jupa
the complex of dsg2.1 + dsc2l/135260780 [DSC2] -> gja1b/135255046 [GJA1]; scn3b group (scn3b, scn1ba, scn2b, scn4ba, scn4bb, scn5lab, 135263227 [SCN3B], si:ch211-225p5.8, 135261527 [SCN1B], 135260953 [SCN5A]) (indirect effect)
the complex of pkp2/135255010 [PKP3] + dspb/dspa + jupa --- desma group (desma, ngs, 135251721 [DES], zgc:172323)
dchs1a/dchs2/dchs1b --- fat4/135235722 [FAT4]
fat4/135235722 [FAT4] --- amotl2a/135236355 [AMOTL]/135256780 [AMOTL]; pals1a; rerea/135235352 [RERE]
celsr3/celsr2 --- celsr3/celsr2
fat3a group (fat3a, fat2, fat1a, 135260016 [FAT1_3], 135263160 [FAT1_3]) --- rerea/135235352 [RERE]; nckap1l group (nckap1l, nckap1, cyfip2, cyfip1, brk1, wasf1, 135234287 [C3ORF10], 135254645 [WASF1]); enah/vaspb/135263525 [VASP]
wnt5a group (wnt5a, wnt5b, wnt11, wnt11f2, 135236338 [WNT11]) -> the complex of celsr3/celsr2 + fzd2 group
the complex of celsr3/celsr2 + fzd2 group -> the complex of 135236141 [DVL] + ankrd6b
the complex of 135236141 [DVL] + ankrd6b -> daam2/daam1a/135257062 [DAAM]
the complex of 135236141 [DVL] + ankrd6b -> rac2 (indirect effect)
daam2/daam1a/135257062 [DAAM] -+- rhoab/135234986 [RHOA]/135238510 [RHOA]
rhoab/135234986 [RHOA]/135238510 [RHOA] -> mapk10 group (mapk10, mapk8a, mapk8b, mapk9, 135263627 [JNK]) (indirect effect)
rac2 -> mapk10 group (indirect effect)

## Genes
135235206: wingless-type MMTV integration site family, member 4 [K00408]
wnt4 (135237986): wingless-type MMTV integration site family, member 4 [K00408]
wnt4b (135240621): wingless-type MMTV integration site family, member 4 [K00408]
wnt5a (135234094): wingless-type MMTV integration site family, member 5 [K00444]
wnt5b (135259248): wingless-type MMTV integration site family, member 5 [K00444]
135250846: protein Wnt-6-like [K00445]
wnt7aa (135238113): wingless-type MMTV integration site family, member 7Aa [K00572]
wnt9b (135247792): wingless-type MMTV integration site family, member 9 [K01064]
wnt9a (135261083): wingless-type MMTV integration site family, member 9 [K01064]
wnt10b (135234409): wingless-type MMTV integration site family, member 10 [K01357]
135238445: wingless-type MMTV integration site family, member 10 [K01357]
wnt10a (135240953): wingless-type MMTV integration site family, member 10 [K01357]
135250847: wingless-type MMTV integration site family, member 10 [K01357]
135236338: wingless-type MMTV integration site family, member 11 [K01384]
wnt11 (135262826): wingless-type MMTV integration site family, member 11 [K01384]
wnt11f2 (135262955): wingless-type MMTV integration site family, member 11 [K01384]
135245588: wingless-type MMTV integration site family, member 16 [K01558]
wnt16 (135258857): wingless-type MMTV integration site family, member 16 [K01558]
axin1 (135248154): axin 1 [K02157]
fzd2 (135247767): frizzled 2 [K02235]
135253581: frizzled 3 [K02329]
135236141: segment polarity protein dishevelled homolog DVL-3 [K02353]
fzd4 (135235889): frizzled 4 [K02354]
fzd5 (135251789): frizzled 5/8 [K02375]
fzd8a (135253266): frizzled 5/8 [K02375]
135260452: frizzled 5/8 [K02375]
fzd6 (135256203): frizzled 6 [K02376]
fzd7b (135240686): frizzled 1/7 [K02432]
135259864: frizzled 1/7 [K02432]
tcf7 (135262665): transcription factor 7 [K02620]
lrp5 (135241494): low density lipoprotein receptor-related protein 5/6 [K03068]
lrp6 (135246003): low density lipoprotein receptor-related protein 5/6 [K03068]
135240557: glycogen synthase kinase 3 beta [K03083; EC 2.7.11.26]
gsk3ba (135251851): glycogen synthase kinase 3 beta [K03083; EC 2.7.11.26]
wnt1 (135234410): wingless-type MMTV integration site family, member 1 [K03209]
135252421: epidermal growth factor receptor [K04361; EC 2.7.10.1]
egfra (135261047): epidermal growth factor receptor [K04361; EC 2.7.10.1]
fgfr1b (135239583): fibroblast growth factor receptor 1 [K04362; EC 2.7.10.1]
fgfr1a (135261262): fibroblast growth factor receptor 1 [K04362; EC 2.7.10.1]
pdgfra (135254039): platelet-derived growth factor receptor alpha [K04363; EC 2.7.10.1]
raf1b (135238146): RAF proto-oncogene serine/threonine-protein kinase [K04366; EC 2.7.11.1]
map2k1 (135242288): mitogen-activated protein kinase kinase 1 [K04368; EC 2.7.12.2]
map2k2b (135251272): mitogen-activated protein kinase kinase 2 [K04369; EC 2.7.12.2]
map2k2a (135252337): mitogen-activated protein kinase kinase 2 [K04369; EC 2.7.12.2]
mapk1 (135233693): mitogen-activated protein kinase 1/3 [K04371; EC 2.7.11.24]
mapk3 (135244003): mitogen-activated protein kinase 1/3 [K04371; EC 2.7.11.24]
135249216: mitogen-activated protein kinase 1/3 [K04371; EC 2.7.11.24]
135243479: axin-2-like [K04385]
135235209: cell division control protein 42 [K04393]
cdc42 (135237152): cell division control protein 42 [K04393]
cdc42l (135240895): cell division control protein 42 [K04393]
135261546: cell division control protein 42 [K04393]
135243835: thousand and one amino acid protein kinase [K04429; EC 2.7.11.1]
135249180: thousand and one amino acid protein kinase [K04429; EC 2.7.11.1]
taok1a (135263422): thousand and one amino acid protein kinase [K04429; EC 2.7.11.1]
taok3a (135264799): thousand and one amino acid protein kinase [K04429; EC 2.7.11.1]
mapk10 (135240011): mitogen-activated protein kinase 8/9/10 (c-Jun N-terminal kinase) [K04440; EC 2.7.11.24]
mapk8a (135245359): mitogen-activated protein kinase 8/9/10 (c-Jun N-terminal kinase) [K04440; EC 2.7.11.24]
mapk8b (135247410): mitogen-activated protein kinase 8/9/10 (c-Jun N-terminal kinase) [K04440; EC 2.7.11.24]
mapk9 (135249826): mitogen-activated protein kinase 8/9/10 (c-Jun N-terminal kinase) [K04440; EC 2.7.11.24]
135263627: mitogen-activated protein kinase 8/9/10 (c-Jun N-terminal kinase) [K04440; EC 2.7.11.24]
zgc:171775 (135234462): p38 MAP kinase [K04441; EC 2.7.11.24]
135234858: p38 MAP kinase [K04441; EC 2.7.11.24]
mapk13 (135235296): p38 MAP kinase [K04441; EC 2.7.11.24]
135238158: p38 MAP kinase [K04441; EC 2.7.11.24]
mapk12a (135245624): p38 MAP kinase [K04441; EC 2.7.11.24]
mapk11 (135245625): p38 MAP kinase [K04441; EC 2.7.11.24]
chuk (135243270): inhibitor of nuclear factor kappa-B kinase subunit alpha [K04467; EC 2.7.11.10]
135240094: transcription factor 7-like 1 [K04490]
tcf7l1b (135261279): transcription factor 7-like 1 [K04490]
tcf7l2 (135247587): transcription factor 7-like 2 [K04491]
lef1 (135254748): lymphoid enhancer-binding factor 1 [K04492]
135260093: lymphoid enhancer-binding factor 1 [K04492]
ep300b (135243793): E1A/CREB-binding protein [K04498; EC 2.3.1.48]
crebbpb (135243934): E1A/CREB-binding protein [K04498; EC 2.3.1.48]
ep300a (135248836): E1A/CREB-binding protein [K04498; EC 2.3.1.48]
135249256: E1A/CREB-binding protein [K04498; EC 2.3.1.48]
psen1 (135242694): presenilin 1 [K04505; EC 3.4.23.-]
135234591: prickle [K04511]
prickle3 (135235238): prickle [K04511]
prickle2b (135237626): prickle [K04511]
135245858: prickle [K04511]
135259879: prickle [K04511]
daam2 (135236289): dishevelled associated activator of morphogenesis [K04512]
daam1a (135248692): dishevelled associated activator of morphogenesis [K04512]
135257062: dishevelled associated activator of morphogenesis [K04512]
rhoab (135234145): rho-related GTP-binding protein RhoA-B isoform X1 [K04513]
135234986: rho-related GTP-binding protein RhoA-D [K04513]
135238510: rho-related GTP-binding protein RhoA-C [K04513]
rock1 (135261062): Rho-associated protein kinase 1 [K04514; EC 2.7.11.39]
psen2 (135244546): presenilin 2 [K04522; EC 3.4.23.-]
135244732: presenilin 2 [K04522; EC 3.4.23.-]
celsr2 (135237517): cadherin EGF LAG seven-pass G-type receptor 2 [K04601]
celsr3 (135234835): cadherin EGF LAG seven-pass G-type receptor 3 [K04602]
nfkbiab (135248556): NF-kappa-B inhibitor alpha [K04734]
135256989: NF-kappa-B inhibitor alpha [K04734]
rela (135250007): transcription factor p65 [K04735]
135263556: transcription factor p65 [K04735]
scn5lab (135252697): voltage-gated sodium channel type V alpha [K04838]
135260953: voltage-gated sodium channel type V alpha [K04838]
scn1ba (135237610): voltage-gated sodium channel type I beta [K04845]
si:ch211-225p5.8 (135237624): voltage-gated sodium channel type I beta [K04845]
135261527: voltage-gated sodium channel type I beta [K04845]
scn2b (135235596): voltage-gated sodium channel type II beta [K04846]
scn3b (135235764): voltage-gated sodium channel type III beta [K04847]
135263227: voltage-gated sodium channel type III beta [K04847]
scn4ba (135237044): voltage-gated sodium channel type IV beta [K04848]
scn4bb (135263721): voltage-gated sodium channel type IV beta [K04848]
erbb2 (135247979): receptor tyrosine-protein kinase erbB-2 [K05083; EC 2.7.10.1]
igf1ra (135241874): insulin-like growth factor 1 receptor [K05087; EC 2.7.10.1]
135254961: insulin-like growth factor 1 receptor [K05087; EC 2.7.10.1]
pdgfrb (135249857): platelet-derived growth factor receptor beta [K05089; EC 2.7.10.1]
135263605: platelet-derived growth factor receptor beta [K05089; EC 2.7.10.1]
flt4 (135250309): FMS-like tyrosine kinase 4 [K05097; EC 2.7.10.1]
kdr (135254045): kinase insert domain protein receptor [K05098; EC 2.7.10.1]
135246050: proto-oncogene tyrosine-protein kinase Met [K05099; EC 2.7.10.1]
met (135259110): proto-oncogene tyrosine-protein kinase Met [K05099; EC 2.7.10.1]
ryk (135252539): RYK receptor-like tyrosine kinase [K05128; EC 2.7.10.1]
135256773: RYK receptor-like tyrosine kinase [K05128; EC 2.7.10.1]
gabra5 (135250565): gamma-aminobutyric acid receptor subunit alpha [K05175]
135250861: gamma-aminobutyric acid receptor subunit alpha [K05175]
135254538: gamma-aminobutyric acid receptor subunit alpha [K05175]
gabra2a (135254541): gamma-aminobutyric acid receptor subunit alpha [K05175]
135259680: gamma-aminobutyric acid receptor subunit alpha [K05175]
gabra4 (135259681): gamma-aminobutyric acid receptor subunit alpha [K05175]
gabra6b (135262709): gamma-aminobutyric acid receptor subunit alpha [K05175]
gabra1 (135262710): gamma-aminobutyric acid receptor subunit alpha [K05175]
gabrb3 (135250564): gamma-aminobutyric acid receptor subunit beta [K05181]
gabrb1 (135254539): gamma-aminobutyric acid receptor subunit beta [K05181]
135259682: gamma-aminobutyric acid receptor subunit beta [K05181]
135262708: gamma-aminobutyric acid receptor subunit beta [K05181]
gabrd (135235401): gamma-aminobutyric acid receptor subunit delta [K05184]
135250566: gamma-aminobutyric acid receptor subunit gamma [K05186]
gabrg1 (135254540): gamma-aminobutyric acid receptor subunit gamma [K05186]
135259679: gamma-aminobutyric acid receptor subunit gamma [K05186]
gabrg2 (135262541): gamma-aminobutyric acid receptor subunit gamma [K05186]
gabrzb (135244963): gamma-aminobutyric acid receptor subunit pi [K05189]
gabrp (135249741): gamma-aminobutyric acid receptor subunit pi [K05189]
gabrb4 (135262590): gamma-aminobutyric acid receptor subunit theta [K05192]
135235352: arginine-glutamic acid dipeptide repeats protein [K05628]
rerea (135237683): arginine-glutamic acid dipeptide repeats protein [K05628]
135241856: cadherin 1, type 1, E-cadherin [K05689]
ctnnd1 (135255966): catenin (cadherin-associated protein), delta 1 [K05690]
ctnna1 (135250285): catenin alpha [K05691]
ctnna2 (135254710): catenin alpha [K05691]
135260066: catenin alpha [K05691]
135244170: actin beta/gamma 1 [K05692]
actb1 (135248212): actin beta/gamma 1 [K05692]
actn4 (135236980): actinin alpha 1/4 [K05699]
actn1 (135247328): actinin alpha 1/4 [K05699]
135245316: vinculin-like isoform X1 [K05700]
135254964: afadin [K05702]
afdna (135257524): afadin [K05702]
arhgap35a (135235618): glucocorticoid receptor DNA-binding factor 1 [K05732]
enah (135257490): enabled [K05746]
cyfip2 (135249756): cytoplasmic FMR1 interacting protein [K05749]
cyfip1 (135250570): cytoplasmic FMR1 interacting protein [K05749]
nckap1l (135237538): NCK-associated protein 1 [K05750]
nckap1 (135250713): NCK-associated protein 1 [K05750]
135234287: chromosome 3 open reading frame 10 [K05752]
brk1 (135237247): chromosome 3 open reading frame 10 [K05752]
135254645: WAS protein family, member 1 [K05753]
wasf1 (135257590): WAS protein family, member 1 [K05753]
135239402: actin related protein 2/3 complex, subunit 5 [K05754]
arpc5b (135253168): actin related protein 2/3 complex, subunit 5 [K05754]
arpc5a (135256624): actin related protein 2/3 complex, subunit 5 [K05754]
135265069: actin related protein 2/3 complex, subunit 5 [K05754]
arpc3 (135238880): actin related protein 2/3 complex, subunit 3 [K05756]
135265027: actin related protein 2/3 complex, subunit 3 [K05756]
135243113: actin related protein 2/3 complex, subunit 1A/1B [K05757]
135243114: actin related protein 2/3 complex, subunit 1A/1B [K05757]
zgc:86896 (135243319): actin related protein 2/3 complex, subunit 1A/1B [K05757]
135248203: actin related protein 2/3 complex, subunit 1A/1B [K05757]
arpc1b (135248204): actin related protein 2/3 complex, subunit 1A/1B [K05757]
arpc2 (135240625): actin related protein 2/3 complex, subunit 2 [K05758]
135256906: focal adhesion kinase 2 [K05871; EC 2.7.10.2]
pals1a (135253332): MAGUK p55 subfamily member 5 [K06091]
135236355: angiomotin like [K06104]
amotl2a (135252544): angiomotin like [K06104]
135256780: angiomotin like [K06104]
psenen (135241486): presenilin enhancer 2 [K06170]
ncstn (135260614): nicastrin [K06171]
135233080: gamma-secretase subunit APH-1 [K06172]
zgc:114200 (135238925): gamma-secretase subunit APH-1 [K06172]
aph1b (135242202): gamma-secretase subunit APH-1 [K06172]
vaspb (135235658): vasodilator-stimulated phosphoprotein [K06274]
135263525: vasodilator-stimulated phosphoprotein [K06274]
ywhae1 (135263444): 14-3-3 protein epsilon [K06630]
135239375: MOB kinase activator 1A-like [K06685]
mob1a (135264578): MOB kinase activator 1A [K06685]
135242387: disintegrin and metalloproteinase domain-containing protein 10 [K06704; EC 3.4.24.81]
si:ch1073-396h14.1 (135252949): disintegrin and metalloproteinase domain-containing protein 10 [K06704; EC 3.4.24.81]
135255343: disintegrin and metalloproteinase domain-containing protein 10 [K06704; EC 3.4.24.81]
135252643: cadherin 7, type 2 [K06799]
cdh7a (135260709): cadherin 7, type 2 [K06799]
135253915: cadherin 20, type 2 [K06807]
135242035: cadherin 15, M-cadherin [K06809]
cdh15 (135256169): cadherin 15, M-cadherin [K06809]
cdh16 (135255716): cadherin 16, KSP-cadherin [K06810]
cdh17 (135257317): cadherin 17, LI cadherin [K06811]
cdh23 (135245229): cadherin 23 [K06813]
ikbkb (135264630): inhibitor of nuclear factor kappa-B kinase subunit beta [K07209; EC 2.7.11.10]
ikbkg (135238121): inhibitor of nuclear factor kappa-B kinase subunit gamma [K07210]
135255046: gap junction alpha-1 protein [K07372]
gja1b (135257420): gap junction alpha-1 protein [K07372]
dsg2.1 (135253948): desmoglein-2.1 [K07597]
dsc2l (135253947): desmocollin 2 [K07601]
135260780: desmocollin 2 [K07601]
desma (135240649): desmin [K07610]
135251721: desmin [K07610]
ngs (135256892): desmin [K07610]
zgc:172323 (135258767): desmin [K07610]
zgc:55558 (135243146): GTPase KRas [K07827]
135246137: GTPase KRas [K07827]
nras (135235302): GTPase NRas [K07828]
135241950: ras-related protein R-Ras2-like isoform X1 [K07830]
mrasa (135250446): Ras-related protein M-Ras [K07831]
rac2 (135242920): Ras-related C3 botulinum toxin substrate 2 [K07860]
lats2 (135241352): serine/threonine-protein kinase LATS1/2 [K08791; EC 2.7.11.1]
lats1 (135257374): serine/threonine-protein kinase LATS1/2 [K08791; EC 2.7.11.1]
csnk1a1 (135251712): casein kinase 1, alpha [K08957; EC 2.7.11.1]
tead3a (135234953): transcriptional enhancer factor [K09448]
135237270: transcriptional enhancer factor [K09448]
tead1a (135241490): transcriptional enhancer factor [K09448]
135245923: transcriptional enhancer factor [K09448]
tead1b (135255541): transcriptional enhancer factor [K09448]
135259856: transcriptional enhancer factor [K09448]
jupa (135249148): junction plakoglobin [K10056]
myo1hb (135239585): myosin I [K10356]
135241973: myosin I [K10356]
myo1d (135247653): myosin I [K10356]
myo1b (135251781): myosin I [K10356]
myo1f (135252221): myosin I [K10356]
myo1ea (135255337): myosin I [K10356]
myo1g (135260415): myosin I [K10356]
135263443: myosin I [K10356]
myo1eb (135263730): myosin I [K10356]
myo1ha (135264734): myosin I [K10356]
myo7aa (135235602): myosin VIIa [K10359]
135263170: myosin VIIa [K10359]
135257185: formin-like isoform X1 [K10367]
dspb (135253970): desmoplakin [K10381]
dspa (135260764): desmoplakin [K10381]
pkp2 (135258749): plakophilin 2 [K12642]
135233539: erbb2-interacting protein [K12796]
erbin (135239026): erbb2-interacting protein [K12796]
135243057: protein phosphatase 1 regulatory subunit 1B [K15494]
ppp1r1b (135247918): protein phosphatase 1 regulatory subunit 1B [K15494]
135250072: protocadherin alpha [K16493]
135240910: protocadherin-20-like isoform X1 [K16498]
135255991: protocadherin-7-like [K16498]
pcdh17 (135240659): protocadherin 12/17/18, delta 2 [K16499]
135240937: protocadherin 12/17/18, delta 2 [K16499]
135241069: protocadherin 12/17/18, delta 2 [K16499]
pcdh12 (135250045): protocadherin 12/17/18, delta 2 [K16499]
si:ch73-233f7.1 (135250080): protocadherin 12/17/18, delta 2 [K16499]
135250994: protocadherin 12/17/18, delta 2 [K16499]
135250995: protocadherin 12/17/18, delta 2 [K16499]
135250997: protocadherin 12/17/18, delta 2 [K16499]
135251673: protocadherin 12/17/18, delta 2 [K16499]
pcdh10a (135254409): protocadherin 12/17/18, delta 2 [K16499]
pcdh18a (135254410): protocadherin 12/17/18, delta 2 [K16499]
pcdh18b (135259695): protocadherin 12/17/18, delta 2 [K16499]
pcdh10b (135259698): protocadherin 12/17/18, delta 2 [K16499]
135263015: protocadherin 12/17/18, delta 2 [K16499]
135244743: protocadherin-15 [K16500]
pcdh15b (135246503): protocadherin-15 [K16500]
fat3a (135237002): protocadherin Fat 1/3 [K16506]
fat2 (135251065): protocadherin Fat 1/3 [K16506]
fat1a (135254651): protocadherin Fat 1/3 [K16506]
135260016: protocadherin Fat 1/3 [K16506]
135263160: protocadherin Fat 1/3 [K16506]
dchs1a (135236019): protocadherin-16/23 [K16507]
dchs2 (135254816): protocadherin-16/23 [K16507]
dchs1b (135264049): protocadherin-16/23 [K16507]
135235722: protocadherin Fat 4 [K16669]
fat4 (135259505): protocadherin Fat 4 [K16669]
wtip (135241792): LIM domain-containing protein [K16682]
135255236: LIM domain-containing protein [K16682]
ajuba (135258713): LIM domain-containing protein [K16682]
limd1a (135259504): LIM domain-containing protein [K16682]
nf2b (135263378): merlin [K16684]
nf2a (135264788): merlin [K16684]
wwc1 (135262381): protein KIBRA [K16685]
sav1 (135247491): scaffold protein salvador [K16686]
135236579: transcriptional coactivator YAP1-like [K16687]
wwtr1 (135252285): WW domain-containing transcription regulator protein 1 [K16820]
135256823: WW domain-containing transcription regulator protein 1 [K16820]
actr2a (135244238): actin-related protein 2 [K17260]
135244970: actin-related protein 2 [K17260]
rock2a (135236422): Rho-associated protein kinase 2 [K17388; EC 2.7.11.39]
135256874: Rho-associated protein kinase 2 [K17388; EC 2.7.11.39]
135251767: actin-related protein 3-like [K18584]
shoc2 (135247390): leucine-rich repeat protein SHOC2 [K19613]
ankrd6b (135257325): ankyrin repeat domain-containing protein 6 [K21435]
ush1c (135241593): harmonin [K21877]
135242647: harmonin [K21877]
ush1ga (135243525): Usher syndrome type-1G protein [K21878]
135248288: transmembrane channel-like protein 7 isoform X1 [K21988]
tmc6b (135249298): transmembrane channel-like protein 6b isoform X1 [K21988]
cdh26.1 (135234179): cadherin 26 [K22658]
lima1a (135234684): LIM domain and actin-binding protein 1 [K23026]
135238164: LIM domain and actin-binding protein 1 [K23026]
ctnnd2a (135253624): catenin delta-2 [K23491]
135260850: catenin delta-2 [K23491]
135253040: transmembrane inner ear expressed protein [K23907]
tmie (135261073): transmembrane inner ear expressed protein [K23907]
135255010: plakophilin 3 [K28841]

Name of this pathway: Cadherin signaling - Anguilla rostrata (American eel)
KEGG pathway arot04519
